Organism: Davidia involucrata
Source: MapMan bin assignment (PLAZA 5.0)

Catalytic component DPMS1 (2):
Dinv05531 Dinv31945

Membrane-anchor component DPMS2 (1):
Dinv28991

Membrane-anchor component DPMS3 (2):
Dinv12650, Dinv19173

MapMan bin: Protein modification > glycosylation > N-linked glycosylation > DPMS dolichol-phosphate-mannose synthase complex
Identifier: 18.1.1.2
Parent bin: Protein modification > glycosylation > N-linked glycosylation
Child terms with annotated genes: Protein modification > glycosylation > N-linked glycosylation > DPMS dolichol-phosphate-mannose synthase complex > catalytic component DPMS1 (2); Protein modification > glycosylation > N-linked glycosylation > DPMS dolichol-phosphate-mannose synthase complex > membrane-anchor component DPMS2 (1); Protein modification > glycosylation > N-linked glycosylation > DPMS dolichol-phosphate-mannose synthase complex > membrane-anchor component DPMS3 (2)
